EMBL GEMs Geodermatophilus obscurus DSM 43160: Cofactor and Prosthetic Group Biosynthesis
Organism: Geodermatophilus obscurus DSM 43160
126 reactions and 111 genes.
The model file names no subsystems; reactions are grouped by the subsystem or pathway that their identifiers have in BiGG, VMH, KEGG or MetaCyc, so a group may be only a fragment of its pathway.

- Apoprotein + CoA => Acyl carrier protein + H+ + Adenosine 3',5'-bisphosphate in the cytosol. Acyl-carrier protein synthase (EC 2.7.8.7), encoded by WP_012950439.1.
- Chorismate + L-Glutamine => 4-amino-4-deoxychorismate + L-Glutamate in the cytosol. 4-amino-4-deoxychorismate synthase (EC 2.6.1.85), encoded by WP_012948931.1.
- 4-amino-4-deoxychorismate => 4-Aminobenzoate + H+ + Pyruvate in the cytosol. 4-aminobenzoate synthase (EC 4.1.3.38), encoded by WP_012948931.1 or WP_012949192.1.
- 4-Aminobenzoate + 6-hydroxymethyl-dihydropterin pyrophosphate => Dihydropteroate + Diphosphate in the cytosol. Dihydropteroate synthase (EC 2.5.1.15), encoded by WP_012948936.1 or WP_041241268.1 or WP_049788524.1.
- ATP + Dihydropteroate + L-Glutamate => ADP + 7,8-Dihydrofolate + H+ + Phosphate in the cytosol. Dihydrofolate synthase (EC 6.3.2.17), encoded by WP_012947741.1 or WP_012948932.1.
- 7,8-Dihydrofolate + H+ + NADPH <=> NADP+ + 5,6,7,8-Tetrahydrofolate in the cytosol. Dihydrofolate reductase (EC 1.5.1.3), encoded by WP_012949873.1 or WP_012949938.1.
- Glyceraldehyde 3-phosphate + H+ + Pyruvate => CO2 + 1-deoxy-D-xylulose 5-phosphate in the cytosol. 1-deoxy-D-xylulose 5-phosphate synthase (EC 2.2.1.7), encoded by WP_012948025.1.
- 1-deoxy-D-xylulose 5-phosphate + H+ + NADPH => 2-C-methyl-D-erythritol 4-phosphate + NADP+ in the cytosol. 1-deoxy-D-xylulose reductoisomerase (EC 1.1.1.267), encoded by WP_041241589.1.
- 2-C-methyl-D-erythritol 4-phosphate + CTP + H+ => 4-(cytidine 5'-diphospho)-2-C-methyl-D-erythritol + Diphosphate in the cytosol. 2-C-methyl-D-erythritol 4-phosphate cytidylyltransferase (EC 2.7.7.60), encoded by WP_012946871.1.
- 4-(cytidine 5'-diphospho)-2-C-methyl-D-erythritol + ATP => 2-phospho-4-(cytidine 5'-diphospho)-2-C-methyl-D-erythritol + ADP + H+ in the cytosol. 4-(cytidine 5'-diphospho)-2-C-methyl-D-erythritol kinase (EC 2.7.1.148), encoded by WP_012947110.1.
- 2-phospho-4-(cytidine 5'-diphospho)-2-C-methyl-D-erythritol => 2-C-methyl-D-erythritol 2,4-cyclodiphosphate + CMP in the cytosol. 2-C-methyl-D-erythritol 2,4-cyclodiphosphate synthase (EC 4.6.1.12), encoded by WP_012946872.1.
- 2-C-methyl-D-erythritol 2,4-cyclodiphosphate + NADH => 1-hydroxy-2-methyl-2-(E)-butenyl 4-diphosphate + H2O + NAD+ in the cytosol. 2C-methyl-D-erythritol 2,4 cyclodiphosphate dehydratase, encoded by WP_012949641.1 or WP_012949965.1.
- H+ + 1-hydroxy-2-methyl-2-(E)-butenyl 4-diphosphate + NADH => Dimethylallyl diphosphate + H2O + NAD+ in the cytosol. 1-hydroxy-2-methyl-2-(E)-butenyl 4-diphosphate reductase (dmpp) (EC 1.17.1.2), encoded by WP_012947210.1 or WP_012949234.1.
- Dimethylallyl diphosphate + Isopentenyl diphosphate => Geranyl diphosphate + Diphosphate in the cytosol. Dimethylallyltranstransferase (EC 2.5.1.1), encoded by WP_012950519.1 or WP_085949971.1.
- Geranyl diphosphate + Isopentenyl diphosphate => Farnesyl diphosphate + Diphosphate in the cytosol. Geranyltranstransferase (EC 2.5.1.10), encoded by WP_012947152.1 or WP_012950519.1 or WP_085949971.1.
- Farnesyl diphosphate + 5 Isopentenyl diphosphate => All-trans-Octaprenyl diphosphate + 5 Diphosphate in the cytosol. Octaprenyl pyrophosphate synthase (EC 2.5.1.90), encoded by WP_012950519.1.
- 1,4-Dihydroxy-2-naphthoate + All-trans-Octaprenyl diphosphate => 2-Demethylmenaquinone 8 + CO2 + H+ + Diphosphate in the cytosol. 1,4-dihydroxy-2-naphthoate octaprenyltransferase, encoded by WP_012950540.1.
- 2-Demethylmenaquinone 8 + S-Adenosyl-L-methionine => S-Adenosyl-L-homocysteine + H+ + Menaquinone 8 in the cytosol. S-adenosylmethione:2-demethylmenaquinone methyltransferase, encoded by WP_012949626.1.
- Isopentenyl diphosphate <=> Dimethylallyl diphosphate in the cytosol. Isopentenyl-diphosphate D-isomerase (EC 5.3.3.2), encoded by WP_012947558.1.
- H+ + 1-hydroxy-2-methyl-2-(E)-butenyl 4-diphosphate + NADH => H2O + Isopentenyl diphosphate + NAD+ in the cytosol. 1-hydroxy-2-methyl-2-(E)-butenyl 4-diphosphate reductase (ipdp) (EC 1.17.1.2), encoded by WP_012947210.1 or WP_012949234.1.
- 1-deoxy-D-xylulose 5-phosphate + NAD+ + O-Phospho-4-hydroxy-L-threonine => CO2 + H+ + 2 H2O + NADH + Pyridoxine 5'-phosphate + Phosphate in the cytosol. Pyridoxine 5'-phosphate synthase, no gene assigned.
- O2 + Pyridoxine 5'-phosphate => Hydrogen peroxide + Pyridoxal 5'-phosphate in the cytosol. Pyridoxine 5'-phosphate oxidase (EC 1.4.3.5), encoded by WP_012947036.1.
- L-Alanine + Pyridoxal 5'-phosphate => Pyridoxamine 5'-phosphate + Pyruvate in the cytosol. Alanine transaminase, no gene assigned.
- H2O + Pyridoxamine 5'-phosphate => Phosphate + Pyridoxamine in the cytosol. Hypothetical enyme (EC 3.1.3.74), encoded by WP_085949981.1.
- ATP + Pyridoxamine => ADP + H+ + Pyridoxamine 5'-phosphate in the cytosol. Pyridoxamine kinase (EC 2.7.1.35), encoded by WP_012948336.1.
- H2O + O2 + Pyridoxamine 5'-phosphate => Hydrogen peroxide + Ammonium + Pyridoxal 5'-phosphate in the cytosol. Pyridoxamine 5'-phosphate oxidase (EC 1.4.3.5), encoded by WP_012947036.1.
- H2O + Pyridoxal 5'-phosphate => Phosphate + Pyridoxal in the cytosol. Pyridoxal 5-phosphate phosphatase (EC 3.1.3.74), encoded by WP_012946523.1 or WP_012946524.1 or WP_012948336.1 or WP_085949981.1.
- ATP + Pyridoxal => ADP + H+ + Pyridoxal 5'-phosphate in the cytosol. Pyridoxal kinase (EC 2.7.1.35), encoded by WP_012948336.1.
- H2O + Pyridoxine 5'-phosphate => Phosphate + Pyridoxine in the cytosol. Pyridoxine 5-phosphate phosphatase (EC 3.1.3.74), encoded by WP_012946523.1 or WP_012948336.1 or WP_085949981.1.
- ATP + Pyridoxine => ADP + H+ + Pyridoxine 5'-phosphate in the cytosol. Pyridoxine kinase (EC 2.7.1.35), encoded by WP_012948336.1.
- ATP + L-Cysteine + 1-deoxy-D-xylulose 5-phosphate + L-Tyrosine => 4-Methyl-5-(2-phosphoethyl)-thiazole + L-Alanine + AMP + CO2 + H+ + H2O + Diphosphate + 4-Hydroxy-benzyl alcohol in the cytosol. Thiazole phosphate synthesis, encoded by WP_012946342.1 or WP_012946344.1.
- 2-Methyl-4-amino-5-hydroxymethylpyrimidine diphosphate + 4-Methyl-5-(2-phosphoethyl)-thiazole + H+ => Diphosphate + Thiamin monophosphate in the cytosol. Thiamine-phosphate diphosphorylase (EC 2.5.1.3), encoded by WP_012951000.1.
- ATP + Thiamin monophosphate => ADP + Thiamine diphosphate in the cytosol. Thiamine-phosphate kinase (EC 2.7.4.16), encoded by WP_012950030.1.
- 2-Oxoglutarate + H+ + Thiamine diphosphate => CO2 + Succinate semialdehyde-thiamin diphosphate anion in the cytosol. 2-oxoglutarate decarboxylase (EC 4.1.1.71), encoded by WP_012950537.1.
- Isochorismate + Succinate semialdehyde-thiamin diphosphate anion => 2-Succinyl-6-hydroxy-2,4-cyclohexadiene-1-carboxylate + Pyruvate + Thiamine diphosphate in the cytosol. 2-succinyl-6-hydroxy-2,4-cyclohexadiene 1-carboxylate synthase, encoded by WP_012950537.1.
- 2-Succinyl-6-hydroxy-2,4-cyclohexadiene-1-carboxylate => H2O + O-Succinylbenzoate in the cytosol. O-succinylbenzoate-CoA synthase (EC 4.2.1.113), encoded by WP_012948909.1 or WP_012950538.1.
- ATP + CoA + O-Succinylbenzoate => AMP + Diphosphate + O-Succinylbenzoyl-CoA in the cytosol. O-succinylbenzoate-CoA ligase (EC 6.2.1.26), encoded by WP_012948208.1 or WP_012950539.1.
- O-Succinylbenzoyl-CoA => CoA + 1,4-Dihydroxy-2-naphthoate in the cytosol. Naphthoate synthase (EC 4.1.3.36), encoded by WP_012946568.1.
- 2 H2O + Thiamine diphosphate => H+ + 2 Phosphate + Thiamin in the cytosol. Acidphosphatase (EC 3.1.3.2), no gene assigned.
- ATP + Thiamin => ADP + H+ + Thiamin monophosphate in the cytosol. Thiamine kinase (EC 2.7.1.89), encoded by WP_012947073.1.
- ATP + L-Cysteine + L-Glutamate => ADP + Gamma-L-Glutamyl-L-cysteine + H+ + Phosphate in the cytosol. Gamma-glutamylcysteine synthetase (EC 6.3.2.2), encoded by WP_012946452.1.
- ATP + Gamma-L-Glutamyl-L-cysteine + Glycine => ADP + Reduced glutathione + H+ + Phosphate in the cytosol. Glutathione synthetase (EC 6.3.2.3), no gene assigned.
- Oxidized glutathione + H+ + NADPH <=> 2 Reduced glutathione + NADP+ in the cytosol. Glutathione oxidoreductase (EC 1.8.1.7), no gene assigned.
- ATP + L-Glutamate + TRNA (Glu) => AMP + L-Glutamyl-tRNA(Glu) + Diphosphate in the cytosol. Glutamyl-tRNA synthetase (EC 6.1.1.24), no gene assigned.
- L-Glutamyl-tRNA(Glu) + H+ + NADPH => L-Glutamate 1-semialdehyde + NADP+ + TRNA (Glu) in the cytosol. Glutamyl-tRNA reductase (EC 1.2.1.70), encoded by WP_012950555.1.
- L-Glutamate 1-semialdehyde <=> 5-Amino-4-oxopentanoate in the cytosol. Glutamate-1-semialdehyde aminotransferase (EC 5.4.3.8), encoded by WP_012950550.1.
- 2 5-Amino-4-oxopentanoate => H+ + 2 H2O + Porphobilinogen in the cytosol. Porphobilinogen synthase (EC 4.2.1.24), encoded by WP_012950552.1.
- H2O + 4 Porphobilinogen => Hydroxymethylbilane + 4 Ammonium in the cytosol. Hydroxymethylbilane synthase (EC 4.3.1.8), encoded by WP_012950554.1.
- Hydroxymethylbilane => H2O + Uroporphyrinogen III in the cytosol. Uroporphyrinogen-III synthase (EC 4.2.1.75), encoded by WP_012949083.1 or WP_012950553.1.
- 2 S-Adenosyl-L-methionine + Uroporphyrinogen III => 2 S-Adenosyl-L-homocysteine + Dihydrosirohydrochlorin + H+ in the cytosol. Uroporphyrinogen methyltransferase (EC 2.1.1.107), encoded by WP_012946758.1.
- Dihydrosirohydrochlorin + NAD+ => H+ + NADH + Sirohydrochlorin in the cytosol. Sirohydrochlorin dehydrogenase (NAD) (EC 1.3.1.76), encoded by WP_012946758.1.
- Fe2+ + Sirohydrochlorin => 3 H+ + Siroheme in the cytosol. Sirohydrochlorin ferrochelatase (EC 4.99.1.4), encoded by WP_012946758.1.
- Dihydrosirohydrochlorin + NAD+ => H+ + NADH + Sirohydrochlorin 2 in the cytosol. SHCHD3, encoded by WP_012946758.1.
- 4 H+ + Uroporphyrinogen III => 4 CO2 + Coproporphyrinogen III in the cytosol. Uroporphyrinogen decarboxylase (uroporphyrinogen III) (EC 4.1.1.37), encoded by WP_012948031.1.
- Coproporphyrinogen III + 2 H+ + O2 => 2 CO2 + 2 H2O + Protoporphyrinogen IX in the cytosol. Coproporphyrinogen oxidase (O2 required) (EC 1.3.3.3), encoded by WP_012947793.1.
- 1.5 O2 + Protoporphyrinogen IX => 3 H2O + Protoporphyrin in the cytosol. Protoporphyrinogen oxidase (aerobic) (EC 1.3.3.4), encoded by WP_012948032.1 or WP_012949406.1 or WP_012950135.1.
- Fe2+ + Protoporphyrin => 2 H+ + Protoheme in the cytosol. Ferrochelatase (EC 4.99.1.1), encoded by WP_012948227.1.
- L-Glutamate + 2-Oxo-3-hydroxy-4-phosphobutanoate <=> 2-Oxoglutarate + O-Phospho-4-hydroxy-L-threonine in the cytosol. O-Phospho-4-hydroxy-L-threonine:2-oxoglutarate aminotransferase (EC 2.6.1.52), encoded by WP_012947034.1.
- H2O + O-Phospho-4-hydroxy-L-threonine => 4-Hydroxy-L-threonine + Phosphate in the cytosol. 4-Hydroxy-L-threonine synthase (EC 4.2.3.1), encoded by WP_012950140.1.
- 4-Hydroxy-L-threonine + ATP => ADP + H+ + O-Phospho-4-hydroxy-L-threonine in the cytosol. 4-Hydroxy-L-threonine kinase (EC 2.7.1), no gene assigned.
- 5-amino-1-(5-phospho-D-ribosyl)imidazole + H2O => 4-Amino-2-methyl-5-phosphomethylpyrimidine + 2 Formate + 4 H+ in the cytosol. 4-amino-2-methyl-5-phosphomethylpyrimidine synthetase, no gene assigned.
- 4-Amino-2-methyl-5-phosphomethylpyrimidine + ATP => 2-Methyl-4-amino-5-hydroxymethylpyrimidine diphosphate + ADP in the cytosol. Phosphomethylpyrimidine kinase (EC 2.7.4.7), encoded by WP_012951001.1.
- L-Aspartate + H+ => Beta-Alanine + CO2 in the cytosol. Aspartate 1-decarboxylase (EC 4.1.1.15), encoded by WP_012946852.1 or WP_012947362.1.
- Beta-Alanine + ATP + (R)-Pantoate => AMP + H+ + (R)-Pantothenate + Diphosphate in the cytosol. Pantothenate synthase (EC 6.3.2.1), encoded by WP_012946851.1.
- ATP + (R)-Pantothenate => D-4'-Phosphopantothenate + ADP + H+ in the cytosol. Pantothenate kinase (EC 2.7.1.33), encoded by WP_012946855.1 or WP_012948787.1.
- D-4'-Phosphopantothenate + CTP + L-Cysteine => N-((R)-4-Phosphopantothenoyl)-L-cysteine + CMP + H+ + Diphosphate in the cytosol. Phosphopantothenate-cysteine ligase (EC 6.3.2.5), encoded by WP_012949162.1.
- N-((R)-4-Phosphopantothenoyl)-L-cysteine + H+ => CO2 + Pantetheine 4'-phosphate in the cytosol. Phosphopantothenoylcysteine decarboxylase (EC 4.1.1.36), encoded by WP_012949162.1.
- ATP + H+ + Pantetheine 4'-phosphate => Dephospho-CoA + Diphosphate in the cytosol. Pantetheine-phosphate adenylyltransferase (EC 2.7.7.3), encoded by WP_012950023.1.
- ATP + Dephospho-CoA => ADP + CoA + H+ in the cytosol. Dephospho-CoA kinase (EC 2.7.1.24), encoded by WP_012949232.1.
- L-Aspartate + Fumarate => H+ + Iminoaspartate + Succinate in the cytosol. L-aspartate oxidase (EC 1.5.99), encoded by WP_012946853.1.
- Dihydroxyacetone phosphate + Iminoaspartate => 2 H2O + Phosphate + Quinolinate in the cytosol. Quinolinate synthase (EC 2.5.1.72), encoded by WP_041242410.1.
- 2 H+ + 5-Phospho-alpha-D-ribose 1-diphosphate + Quinolinate => CO2 + Nicotinate D-ribonucleotide + Diphosphate in the cytosol. Nicotinate-nucleotide diphosphorylase (carboxylating) (EC 2.4.2.19), encoded by WP_085949951.1.
- Dethiobiotin + 2 Sulfur <=> Biotin + Hydrogen sulfide in the cytosol. Biotin synthase (EC 2.8.1.6), no gene assigned.
- ATP + Cobinamide + H+ <=> Adenosyl cobinamide + Inorganic triphosphate in the cytosol. Cobinamide adenyltransferase (EC 2.5.1.17), encoded by WP_012946767.1.
- ATP + Cob(I)alamin + H+ <=> Adenosylcobalamin + Inorganic triphosphate in the cytosol. Cob(I)alamin adenosyltransferase (EC 2.5.1.17), encoded by WP_012946767.1.
- ATP + Cobinamide + H2O => Adenosyl cobinamide + Phosphate + Diphosphate in the cytosol. Cobinamide adenyltransferase, no gene assigned.
- ATP + Cob(I)alamin + H2O => Adenosylcobalamin + Phosphate + Diphosphate in the cytosol. Cob(I)alamin adenosyltransferase (EC 2.5.1.17), no gene assigned.
- D-Ribulose 5-phosphate => 3,4-dihydroxy-2-butanone 4-phosphate + Formate + H+ in the cytosol. 3,4-Dihydroxy-2-butanone-4-phosphate synthase (EC 4.1.99.12), no gene assigned.
- 4-(1-D-Ribitylamino)-5-aminouracil + 3,4-dihydroxy-2-butanone 4-phosphate => 6,7-Dimethyl-8-(1-D-ribityl)lumazine + 2 H2O + Phosphate in the cytosol. Riboflavin synthase (EC 2.5.1.78), encoded by WP_012949147.1 and WP_012949149.1.
- 2 6,7-Dimethyl-8-(1-D-ribityl)lumazine => 4-(1-D-Ribitylamino)-5-aminouracil + Riboflavin in the cytosol. Riboflavin synthase (EC 2.5.1.9), encoded by WP_012949147.1 and WP_012949149.1.
- ATP + Riboflavin => ADP + FMN + H+ in the cytosol. Riboflavin kinase (EC 2.7.1.26), encoded by WP_012948741.1 or WP_012949948.1.
- ATP + FMN + H+ => FAD + Diphosphate in the cytosol. FMN adenylyltransferase (EC 2.7.7.2), encoded by WP_012949948.1.
- FMN + H+ + NADH => Reduced FMN + NAD+ in the cytosol. FMN reductase (EC 1.5.1.42), encoded by WP_012946404.1 or WP_012948271.1.
- FMN + H+ + NADPH => Reduced FMN + NADP+ in the cytosol. FMN reductase (EC 1.5.1.39), encoded by WP_012948271.1.
- D-Erythrose 4-phosphate + H2O + NAD+ <=> 4-Phospho-D-erythronate + 2 H+ + NADH in the cytosol. Erythrose 4-phosphate dehydrogenase (EC 1.2.1.72), no gene assigned.
- 4-Phospho-D-erythronate + NAD+ <=> H+ + NADH + 2-Oxo-3-hydroxy-4-phosphobutanoate in the cytosol. Erythronate 4-phosphate (4per) dehydrogenase (EC 1.1.1.290), encoded by WP_012948546.1.
- ATP + GDP => AMP + H+ + Guanosine 3',5'-bis(diphosphate) in the cytosol. GDP diphosphokinase (EC 2.7.6.5), no gene assigned.
- H2O + Guanosine 3',5'-bis(diphosphate) => GDP + Diphosphate in the cytosol. Guanosine-3',5'-bis(diphosphate) 3'-diphosphatase (EC 3.1.7.2), encoded by WP_012947122.1.
- Reduced glutathione + H2O => Cys-Gly + L-Glutamate in the periplasm. Glutathione hydralase (periplasmic) (EC 3.4.19, 3.4.19.13), encoded by WP_012948444.1.
- GTP + H2O => 2-Amino-4-hydroxy-6-(erythro-1,2,3-trihydroxypropyl)dihydropteridine triphosphate + Formate + H+ in the cytosol. GTP cyclohydrolase I (EC 3.5.4.16), encoded by WP_041241814.1.
- 2-Amino-4-hydroxy-6-(erythro-1,2,3-trihydroxypropyl)dihydropteridine triphosphate + H2O => Dihydroneopterin monophosphate + H+ + Diphosphate in the cytosol. Dihydroneopterin triphosphate pyrophosphatase (EC 3.6.1.67), encoded by WP_012949885.1 or WP_012949995.1 or WP_012950926.1 or WP_081448770.1.
- Dihydroneopterin monophosphate + H2O => Dihydroneopterin + Phosphate in the cytosol. Dihydroneopterin monophosphate dephosphorylase (EC 3.6.1.-), encoded by WP_012946735.1 or WP_012949885.1 or WP_012950926.1.
- Dihydroneopterin <=> 6-hydroxymethyl dihydropterin + Glycolaldehyde in the cytosol. Dihydroneopterin aldolase reversible (EC 4.1.2.25), encoded by WP_012946840.1.
- 6-hydroxymethyl dihydropterin + ATP => 6-hydroxymethyl-dihydropterin pyrophosphate + AMP + H+ in the cytosol. 6-hydroxymethyl-dihydropterin pyrophosphokinase (EC 2.7.6.3), no gene assigned.
- GTP + 3 H2O => 2,5-Diamino-6-(ribosylamino)-4-(3H)-pyrimidinone 5'-phosphate + Formate + 2 H+ + Diphosphate in the cytosol. GTP cyclohydrolase II (25drapp) (EC 3.5.4.25), no gene assigned.
- 2,5-Diamino-6-(ribosylamino)-4-(3H)-pyrimidinone 5'-phosphate + H+ + H2O => 5-Amino-6-(5'-phosphoribosylamino)uracil + Ammonium in the cytosol. Diaminohydroxyphosphoribosylaminopryrimidine deaminase (25drapp) (EC 3.5.4.26), encoded by WP_049788590.1.
- 5-Amino-6-(5'-phosphoribosylamino)uracil + H+ + NADPH => 5-Amino-6-(5'-phosphoribitylamino)uracil + NADP+ in the cytosol. 5-amino-6-(5-phosphoribosylamino)uracil reductase (EC 1.1.1.193), encoded by WP_012948086.1.
- 5-Amino-6-(5'-phosphoribitylamino)uracil + H2O => 4-(1-D-Ribitylamino)-5-aminouracil + Phosphate in the cytosol. Pyrimidine phosphatase (EC 3.1.3.-), no gene assigned.
- ATP + GTP => AMP + Guanosine 3'-diphosphate 5'-triphosphate + H+ in the cytosol. GTP diphosphokinase (EC 2.7.6.5), encoded by WP_012949207.1 or WP_085949976.1.
- Guanosine 3'-diphosphate 5'-triphosphate + H2O => GTP + Diphosphate in the cytosol. Guanosine 3'-diphosphate 5'-triphosphate 3'-diphosphatase (EC 3.1.7.2), encoded by WP_012947122.1.
- 4-Methyl-5-(2-hydroxyethyl)-thiazole + ATP => 4-Methyl-5-(2-phosphoethyl)-thiazole + ADP + H+ in the cytosol. Hydroxyethylthiazole kinase (EC 2.7.1.50), encoded by WP_012951000.1.
- 4-Amino-5-hydroxymethyl-2-methylpyrimidine + ATP => 4-Amino-2-methyl-5-phosphomethylpyrimidine + ADP + H+ in the cytosol. Hydroxymethylpyrimidine kinase (ATP) (EC 2.7.1.49), encoded by WP_012948336.1 or WP_012951001.1.
- Chorismate <=> Isochorismate in the cytosol. Isochorismate synthase (EC 5.4.4.2), encoded by WP_012950536.1.
- H2O + Isochorismate => 2,3-Dihydro-2,3-dihydroxybenzoate + Pyruvate in the cytosol. Isochorismatase (EC 3.3.2.1), no gene assigned.
- 2,3-Dihydro-2,3-dihydroxybenzoate + NAD+ <=> 2,3-Dihydroxybenzoate + H+ + NADH in the cytosol. 2,3-dihydro-2,3-dihydroxybenzoate dehydrogenase (EC 1.3.1.28), encoded by WP_012946753.1 or WP_012947561.1.
- 2,3-Dihydroxybenzoate + ATP => (2,3-Dihydroxybenzoyl)adenylate + Diphosphate in the cytosol. 2,3-dihydroxybenzoate adenylate synthase (EC 2.7.7.58), no gene assigned.
- 3 (2,3-Dihydroxybenzoyl)adenylate + 3 L-seryl-AMP => 6 AMP + Enterochelin + 9 H+ in the cytosol. Enterochelin synthase, encoded by WP_012947548.1.
- H+ + Octanoyl-ACP (n-C8:0ACP) => Acyl carrier protein + Octanoate (protein bound) in the cytosol. Lipoyl(octanoyl) transferase, encoded by WP_012949398.1.
- [4Fe-4S] iron-sulfur cluster + 2 S-Adenosyl-L-methionine + H+ + NAD+ + Octanoate (protein bound) => [2Fe-2S] iron-sulfur cluster + 2 5'-Deoxyadenosine + 2 Fe2+ + Lipoate (protein bound) + 2 L-Methionine + NADH in the cytosol. Lipoate synthase, encoded by WP_012949402.1.
- [2Fe-2S] iron-sulfur cluster + S-Adenosyl-L-methionine + Dethiobiotin => [2Fe-1S] desulfurated iron-sulfur cluster + Biotin + 5'-Deoxyadenosine + H+ + L-Methionine in the cytosol. Biotin synthase, no gene assigned.
- [2Fe-1S] desulfurated iron-sulfur cluster + IscS with bound sulfur + IscU scaffold protein => 4 H+ + IscS sulfur acceptor protein + IscU with bound [2Fe-2S] cluster in the cytosol. ISC [2Fe-2S] regeneration, encoded by WP_012948193.1 and WP_012950079.1.
- L-Cysteine + IscS sulfur acceptor protein => L-Alanine + IscS with bound sulfur in the cytosol. ISC Cysteine desulfuration, encoded by WP_012950079.1.
- FADH2 + 2 Fe2+ + 2 IscS with bound sulfur + IscU with bound [2Fe-2S] cluster => FAD + 6 H+ + 2 IscS sulfur acceptor protein + IscU with two bound [2Fe-2S] clusters in the cytosol. ISC [2Fe-2S] Synthesis II, encoded by WP_012948193.1 and WP_012950079.1.
- FADH2 + 2 H+ + IscU with two bound [2Fe-2S] clusters => FAD + IscU with bound [4Fe-4S] cluster in the cytosol. ISC [4Fe-4S] Reduction, encoded by WP_012948193.1 and WP_012950079.1.
- 4 H+ + IscU with bound [4Fe-4S] cluster => [4Fe-4S] iron-sulfur cluster + IscU scaffold protein in the cytosol. ISC [4Fe-4S] Transfer, encoded by WP_012948193.1 and WP_012950079.1.
- 4 H+ + IscU with bound [2Fe-2S] cluster => [2Fe-2S] iron-sulfur cluster + IscU scaffold protein in the cytosol. ISC [2Fe-2S] Transfer, encoded by WP_012948193.1 and WP_012950079.1.
- 5'-Deoxyadenosine + H2O => 5'-deoxyribose + Adenine in the cytosol. 5'-deoxyadenosine nuclosidase, no gene assigned.
- 3-Methyl-2-oxobutanoate + H2O + 5,10-Methylenetetrahydrofolate => 2-Dehydropantoate + 5,6,7,8-Tetrahydrofolate in the cytosol. 3-methyl-2-oxobutanoate hydroxymethyltransferase (EC 2.1.2.11), encoded by WP_012949434.1.
- 2-Dehydropantoate + H+ + NADPH => NADP+ + (R)-Pantoate in the cytosol. 2-dehydropantoate 2-reductase (EC 1.1.1.169), encoded by WP_012949877.1 or WP_012950061.1.
- H2O + NAD+ => AMP + 2 H+ + NMN in the cytosol. NAD diphosphatase (EC 3.6.1.9), encoded by WP_012950076.1 or WP_012950223.1.
- H2O + NMN => H+ + Nicotinamide + Alpha-D-Ribose 5-phosphate in the cytosol. NMN nucleosidase (EC 3.2.2.14), no gene assigned.
- H2O + Nicotinamide => Nicotinate + Ammonium in the cytosol. Nicotinamidase (EC 3.5.1.19), encoded by WP_012947219.1 or WP_012947528.1.
- ATP + NAD+ => ADP + H+ + NADP+ in the cytosol. NAD kinase (EC 2.7.1.23), encoded by WP_012949051.1.
- ATP + Deamino-NAD+ + Ammonium => AMP + H+ + NAD+ + Diphosphate in the cytosol. NAD synthase (nh3) (EC 6.3.1.5), encoded by WP_012949433.1 or WP_012950078.1.
- ATP + N Ribosylnicotinamide C11H15N2O5 => ADP + H+ + NMN in the cytosol. Ribosylnicotinamide kinase (EC 2.7.1.22), encoded by WP_012947984.1.
- ATP + H+ + L-Serine <=> Diphosphate + L-seryl-AMP in the cytosol. (L-seryl)adenylate synthase, encoded by WP_012946656.1 or WP_012949113.1.